A KEGG organism pathway
Organism: Streptococcus milleri (Prokaryotes > Bacteria > Bacilli > Streptococcus)
The steps and any description are KEGG's general ones. This genome's genes are matched to them by orthology.

Reactions
L-Asparaginyl-tRNA(Asn) => L-Aspartyl-tRNA(Asn). L-Asparaginyl-tRNA(Asn) + L-Glutamate + Orthophosphate + ADP <=> L-Aspartyl-tRNA(Asn) + L-Glutamine + ATP + H2O (R04212, EC 6.3.5.6). Catalysed by aspartyl-tRNA(Asn)/glutamyl-tRNA(Gln) amidotransferase subunit A: gatA (NCTC11169_01447); aspartyl-tRNA(Asn)/glutamyl-tRNA(Gln) amidotransferase subunit B: gatB (NCTC11169_01446); aspartyl-tRNA(Asn)/glutamyl-tRNA(Gln) amidotransferase subunit C: gatC_2 (NCTC11169_01448).
L-Glutamate => L-Glutamyl-tRNA(Gln). ATP + L-Glutamate + tRNA(Gln) <=> AMP + Diphosphate + L-Glutamyl-tRNA(Gln) (R03651, EC 6.1.1.24). Catalysed by nondiscriminating glutamyl-tRNA synthetase: gltX (NCTC11169_00177).
Glutaminyl-tRNA => L-Glutamyl-tRNA(Gln). Glutaminyl-tRNA + L-Glutamate + Orthophosphate + ADP <=> L-Glutamyl-tRNA(Gln) + L-Glutamine + ATP + H2O (R03905, EC 6.3.5.7). Catalysed by aspartyl-tRNA(Asn)/glutamyl-tRNA(Gln) amidotransferase subunit A: gatA; aspartyl-tRNA(Asn)/glutamyl-tRNA(Gln) amidotransferase subunit B: gatB; aspartyl-tRNA(Asn)/glutamyl-tRNA(Gln) amidotransferase subunit C: gatC_2.
L-Glutamate => L-Glutamyl-tRNA(Glu). tRNA(Glu) + L-Glutamate + ATP <=> L-Glutamyl-tRNA(Glu) + Diphosphate + AMP (R05578, EC 6.1.1.24). Catalysed by nondiscriminating glutamyl-tRNA synthetase: gltX.

Other genes on the map
NCTC11169_00017: tRNA-Ala [K14218]
NCTC11169_00128: tRNA-Ala [K14218]
NCTC11169_00257: tRNA-Ala [K14218]
NCTC11169_01422: tRNA-Ala [K14218]
NCTC11169_00027: tRNA-Arg [K14219]
NCTC11169_00028: tRNA-Arg [K14219]
NCTC11169_00918: tRNA-Arg [K14219]
NCTC11169_00972: tRNA-Arg [K14219]
NCTC11169_01412: tRNA-Arg [K14219]
NCTC11169_01894: tRNA-Arg [K14219]
NCTC11169_00260: tRNA-Asn [K14220]
NCTC11169_01889: tRNA-Asn [K14220]
NCTC11169_00021: tRNA-Asp [K14221]
NCTC11169_01418: tRNA-Asp [K14221]
NCTC11169_00125: tRNA-Cys [K14222]
NCTC11169_00141: tRNA-Gln [K14223]
NCTC11169_00920: tRNA-Gln [K14223]
NCTC11169_00134: tRNA-Glu [K14224]
NCTC11169_01890: tRNA-Glu [K14224]
NCTC11169_00025: tRNA-Gly [K14225]
NCTC11169_00035: tRNA-Gly [K14225]
NCTC11169_00132: tRNA-Gly [K14225]
NCTC11169_01414: tRNA-Gly [K14225]
NCTC11169_00140: tRNA-His [K14226]
NCTC11169_00036: tRNA-Ile [K14227]
NCTC11169_00133: tRNA-Ile [K14227]
NCTC11169_00023: tRNA-Leu [K14228]
NCTC11169_00026: tRNA-Leu [K14228]
NCTC11169_00142: tRNA-Leu [K14228]
NCTC11169_00317: tRNA-Leu [K14228]
NCTC11169_01413: tRNA-Leu [K14228]
NCTC11169_01416: tRNA-Leu [K14228]
NCTC11169_01700: tRNA-Ser [K14228]
NCTC11169_00022: tRNA-Lys [K14229]
NCTC11169_00236: tRNA-Lys [K14229]
NCTC11169_01417: tRNA-Lys [K14229]
NCTC11169_00030: tRNA-Met [K14230]
NCTC11169_00031: tRNA-Met [K14230]
NCTC11169_00033: tRNA-Met [K14230]
NCTC11169_00136: tRNA-Met [K14230]
NCTC11169_00034: tRNA-Phe [K14231]
NCTC11169_00137: tRNA-Phe [K14231]
NCTC11169_00029: tRNA-Pro [K14232]
NCTC11169_01411: tRNA-Pro [K14232]
NCTC11169_00032: tRNA-Ser [K14233]
NCTC11169_00037: tRNA-Ser [K14233]
NCTC11169_00135: tRNA-Ser [K14233]
NCTC11169_00608: tRNA-Ser [K14233]
NCTC11169_01701: tRNA-Ser [K14233]
NCTC11169_00024: tRNA-Thr [K14234]
NCTC11169_00320: tRNA-Thr [K14234]
NCTC11169_00794: tRNA-Thr [K14234]
NCTC11169_01415: tRNA-Thr [K14234]
NCTC11169_00139: tRNA-Trp [K14235]
NCTC11169_00138: tRNA-Tyr [K14236]
NCTC11169_00921: tRNA-Tyr [K14236]
NCTC11169_00020: tRNA-Val [K14237]
NCTC11169_00131: tRNA-Val [K14237]
NCTC11169_01419: tRNA-Val [K14237]

The pathway described above: Aminoacyl-tRNA biosynthesis - Streptococcus milleri
KEGG pathway smie00970
Class: Genetic Information Processing > Translation
